# Carbohydrate metabolism > oligosaccharide metabolism > alpha-galactosidase (AGAL)

Organism: Lotus japonicus
Source: MapMan bin assignment (MapMan store resource 543)

Genes assigned to this bin (5):
- lotjagi1g1v0308200
- lotjagi1g1v0458400
- lotjagi2g1v0170000
- lotjagi5g1v0053000
- lotjagi5g1v0198300

Identifier: 3.4.6
Parent bin: Carbohydrate metabolism > oligosaccharide metabolism
